# Predicted complex LMF2-PAQR5-SLC22A9-SLC29A2
Organism: Homo sapiens
Complex Portal accession: CPX-18031

Components:
1. SLC29A2 (Equilibrative nucleoside transporter 2, UniProt Q14542)
2. SLC22A9 (Organic anion transporter 7, UniProt Q8IVM8)
3. LMF2 (Lipase maturation factor 2, UniProt Q9BU23)
4. PAQR5 (Membrane progestin receptor gamma, UniProt Q9NXK6)

hu.MAP: huMAP3_10532.1
Evidence: machine learning method evidence used in automatic assertion (ECO:0008004)